MapMan bin: Protein translocation > chloroplast > inner envelope TIC translocation system > redox regulon complex
Species: Eucalyptus grandis
Database: MapMan bin assignment (PLAZA 5.0)
Identifier: 23.1.3.5
Parent bin: Protein translocation > chloroplast > inner envelope TIC translocation system
Child terms with annotated genes: Protein translocation > chloroplast > inner envelope TIC translocation system > redox regulon complex > component Tic32 (2); Protein translocation > chloroplast > inner envelope TIC translocation system > redox regulon complex > component Tic55 (1); Protein translocation > chloroplast > inner envelope TIC translocation system > redox regulon complex > component Tic62 (2)

Protein translocation > chloroplast > inner envelope TIC translocation system > redox regulon complex > component Tic32 (2):
LOC104441737, LOC104441740

Protein translocation > chloroplast > inner envelope TIC translocation system > redox regulon complex > component Tic55 (1):
- LOC104438402 (protein TIC 55, chloroplastic)

Protein translocation > chloroplast > inner envelope TIC translocation system > redox regulon complex > component Tic62 (2):
Eucgr.G01505, LOC104452656
